Solute transport > primary active transport > P-type ATPase superfamily > P2 family > P2A-type calcium cation-transporting ATPase (ECA)
Beta vulgaris, MapMan bin assignment (PLAZA 5.0)

Identifier: 24.1.2.2.1
Parent bin: Solute transport > primary active transport > P-type ATPase superfamily > P2 family

Genes assigned to this bin (3):
- EL10Ac1g00225
- EL10Ac7g15950
- EL10Ac8g19856
